Pathway: Inositol phosphate metabolism - Anthonomus grandis grandis (boll weevil)
KEGG pathway agrg00562
Organism: Anthonomus grandis grandis (boll weevil) (Eukaryotes > Animals > Insects > Coleoptera)
Derived from the reference map by orthology, which does not show that the pathway is active here.
Only part of this genome's gene assignments is listed here.
Class: Metabolism > Carbohydrate metabolism

Inositol phosphate metabolism, PI=> PIP2 => Ins(1,4,5)P3 => Ins(1,3,4,5)P4 (module M00130, complete in this genome)
Step 1: 1-Phosphatidyl-D-myo-inositol => 1-Phosphatidyl-1D-myo-inositol 4-phosphate. ATP + 1-Phosphatidyl-D-myo-inositol <=> ADP + 1-Phosphatidyl-1D-myo-inositol 4-phosphate (R03361, EC 2.7.1.67). Catalysed by phosphatidylinositol 4-kinase A: Pi4KIIIalpha (126743886); phosphatidylinositol 4-kinase type 2: Pi4KIIalpha (126734936); phosphatidylinositol 4-kinase B: fwd (126736840).
Step 2: 1-Phosphatidyl-1D-myo-inositol 4-phosphate => 1-Phosphatidyl-D-myo-inositol 4,5-bisphosphate. ATP + 1-Phosphatidyl-1D-myo-inositol 4-phosphate <=> ADP + 1-Phosphatidyl-D-myo-inositol 4,5-bisphosphate (R03469, EC 2.7.1.68). Catalysed by 1-phosphatidylinositol-4-phosphate 5-kinase: PIP5K59B (126739503), PIP4K (126740101).
Step 3: 1-Phosphatidyl-D-myo-inositol 4,5-bisphosphate => D-myo-Inositol 1,4,5-trisphosphate. 1-Phosphatidyl-D-myo-inositol 4,5-bisphosphate + H2O <=> D-myo-Inositol 1,4,5-trisphosphate + 1,2-Diacyl-sn-glycerol (R03435, EC 3.1.4.11). Catalysed by phosphatidylinositol phospholipase C, gamma-1: sl (126733559); phosphatidylinositol phospholipase C, beta: norpA (126737059), Plc21C (126748057); phosphatidylinositol phospholipase C, epsilon: 126736684.
Step 4: D-myo-Inositol 1,4,5-trisphosphate => 1D-myo-Inositol 1,3,4,5-tetrakisphosphate. ATP + D-myo-Inositol 1,4,5-trisphosphate <=> ADP + 1D-myo-Inositol 1,3,4,5-tetrakisphosphate (R03433, EC 2.7.1.127). Catalysed by 1D-myo-inositol-triphosphate 3-kinase: 126738043.

Inositol phosphate metabolism, Ins(1,3,4)P3 => phytate (module M00132, complete in this genome)
Step 1: 1D-myo-Inositol 1,3,4-trisphosphate => 1D-myo-Inositol 1,3,4,6-tetrakisphosphate. ATP + 1D-myo-Inositol 1,3,4-trisphosphate <=> ADP + 1D-myo-Inositol 1,3,4,6-tetrakisphosphate (R03429, EC 2.7.1.159). Catalysed by inositol-1,3,4-trisphosphate 5/6-kinase / inositol-tetrakisphosphate 1-kinase: 126737456.
Step 2: 1D-myo-Inositol 1,3,4,6-tetrakisphosphate => 1D-myo-Inositol 1,3,4,5,6-pentakisphosphate. ATP + 1D-myo-Inositol 1,3,4,6-tetrakisphosphate <=> ADP + 1D-myo-Inositol 1,3,4,5,6-pentakisphosphate (R03478, EC 2.7.1.140). Catalysed by inositol-polyphosphate multikinase: Ipk2 (126746688).
Step 3: 1D-myo-Inositol 1,3,4,5,6-pentakisphosphate => Phytic acid. Phytic acid + ADP <=> 1D-myo-Inositol 1,3,4,5,6-pentakisphosphate + ATP (R05202, EC 2.7.1.158). Catalysed by inositol-pentakisphosphate 2-kinase: Ipk1 (126742337).

Inositol phosphate metabolism, Ins(1,3,4,5)P4 => Ins(1,3,4)P3 => myo-inositol (module M00131, partly present)
Step 1: 1D-myo-Inositol 1,3,4,5-tetrakisphosphate => 1D-myo-Inositol 1,3,4-trisphosphate. 1D-myo-Inositol 1,3,4,5-tetrakisphosphate + H2O <=> 1D-myo-Inositol 1,3,4-trisphosphate + Orthophosphate (R03430, EC 3.1.3.56). Catalysed by inositol polyphosphate 5-phosphatase INPP5A: 5PtaseI (126742099); inositol polyphosphate 5-phosphatase INPP5J/K: 126744982.
Step 2: 1D-myo-Inositol 1,3,4-trisphosphate => D-myo-Inositol 3,4-bisphosphate. 1D-myo-Inositol 1,3,4-trisphosphate + H2O <=> D-myo-Inositol 3,4-bisphosphate + Orthophosphate (R03427, EC 3.1.3.57). Catalysed by inositol polyphosphate 1-phosphatase: Ipp (126745743).
Step 3: D-myo-Inositol 3,4-bisphosphate => 1D-myo-Inositol 3-phosphate. Reaction R04372.
Step 4: 1D-myo-Inositol 3-phosphate => myo-Inositol. 1D-myo-Inositol 3-phosphate + H2O <=> myo-Inositol + Orthophosphate (R01187, EC 3.1.3.25). Catalysed by myo-inositol-1(or 4)-monophosphatase: 126739480, 126745410, 126745411, 126745412, 126745413.

Further reactions
* 1-Phosphatidyl-D-myo-inositol => Inositol 1-phosphate. 1-Phosphatidyl-D-myo-inositol + H2O <=> Inositol 1-phosphate + 1,2-Diacyl-sn-glycerol (R03332, EC 3.1.4.11). Catalysed by phosphatidylinositol phospholipase C, gamma-1: sl; phosphatidylinositol phospholipase C, beta: norpA, Plc21C; phosphatidylinositol phospholipase C, epsilon: 126736684.
* Inositol 1-phosphate => myo-Inositol. Inositol 1-phosphate + H2O <=> myo-Inositol + Orthophosphate (R01185, EC 3.1.3.25). Catalysed by myo-inositol-1(or 4)-monophosphatase: 126739480, 126745410, 126745411, 126745412, 126745413.
* 3-Oxopropanoate => Acetyl-CoA. 3-Oxopropanoate + CoA + NAD+ <=> Acetyl-CoA + CO2 + NADH + H+ (R00705, EC 1.2.1.18, 1.2.1.27). Catalysed by malonate-semialdehyde dehydrogenase (acetylating) / methylmalonate-semialdehyde dehydrogenase: 126741703.
* 3-Oxopropanoate => Acetyl-CoA. 3-Oxopropanoate + CoA + NADP+ <=> Acetyl-CoA + CO2 + NADPH + H+ (R00706, EC 1.2.1.18). Catalysed by malonate-semialdehyde dehydrogenase (acetylating) / methylmalonate-semialdehyde dehydrogenase: 126741703.
* Glycerone phosphate => D-Glyceraldehyde 3-phosphate. D-Glyceraldehyde 3-phosphate <=> Glycerone phosphate (R01015, EC 5.3.1.1). Catalysed by triosephosphate isomerase (TIM): Tpi (126738628).
* myo-Inositol => D-Glucuronate. myo-Inositol + Oxygen <=> D-Glucuronate + H2O (R01184, EC 1.13.99.1). Catalysed by inositol oxygenase: 126733459.
* myo-Inositol => 1-Phosphatidyl-D-myo-inositol. CDP-diacylglycerol + myo-Inositol <=> CMP + 1-Phosphatidyl-D-myo-inositol (R01802, EC 2.7.8.11). Catalysed by CDP-diacylglycerol--inositol 3-phosphatidyltransferase: 126750625.
* 1-Phosphatidyl-D-myo-inositol => 1-Phosphatidyl-1D-myo-inositol 3-phosphate. ATP + 1-Phosphatidyl-D-myo-inositol <=> ADP + 1-Phosphatidyl-1D-myo-inositol 3-phosphate (R03362, EC 2.7.1.137, 2.7.1.154). Catalysed by phosphatidylinositol 3-kinase: Pi3K59F (126734032); phosphatidylinositol-4-phosphate 3-kinase: Pi3K68D (126735936).
* 1-Phosphatidyl-1D-myo-inositol 3-phosphate => 1-Phosphatidyl-D-myo-inositol. 1-Phosphatidyl-1D-myo-inositol 3-phosphate + H2O <=> 1-Phosphatidyl-D-myo-inositol + Orthophosphate (R03363, EC 3.1.3.67). Catalysed by phosphatidylinositol-3,4,5-trisphosphate 3-phosphatase and dual-specificity protein phosphatase PTEN: 126746686.
* Phosphatidylinositol-3,4,5-trisphosphate => 1-Phosphatidyl-D-myo-inositol 4,5-bisphosphate. Phosphatidylinositol-3,4,5-trisphosphate + H2O <=> 1-Phosphatidyl-D-myo-inositol 4,5-bisphosphate + Orthophosphate (R04513, EC 3.1.3.67). Catalysed by phosphatidylinositol-3,4,5-trisphosphate 3-phosphatase and dual-specificity protein phosphatase PTEN: 126746686.
* 1-Phosphatidyl-D-myo-inositol 4,5-bisphosphate => 1-Phosphatidyl-1D-myo-inositol 4-phosphate. 1-Phosphatidyl-D-myo-inositol 4,5-bisphosphate + H2O <=> 1-Phosphatidyl-1D-myo-inositol 4-phosphate + Orthophosphate (R04404, EC 3.1.3.36). Catalysed by inositol polyphosphate 5-phosphatase INPP5B/F: Ocrl (126748830); inositol polyphosphate 5-phosphatase INPP5E: 126737754; synaptojanin: 126748858.
* 1-Phosphatidyl-1D-myo-inositol 4-phosphate => 1-Phosphatidyl-1D-myo-inositol 3,4-bisphosphate. ATP + 1-Phosphatidyl-1D-myo-inositol 4-phosphate <=> ADP + 1-Phosphatidyl-1D-myo-inositol 3,4-bisphosphate (R05795, EC 2.7.1.154). Catalysed by phosphatidylinositol-4-phosphate 3-kinase: Pi3K68D.
* 1-Phosphatidyl-1D-myo-inositol 3-phosphate => 1-Phosphatidyl-1D-myo-inositol 3,5-bisphosphate. ATP + 1-Phosphatidyl-1D-myo-inositol 3-phosphate <=> ADP + 1-Phosphatidyl-1D-myo-inositol 3,5-bisphosphate (R05802, EC 2.7.1.150). Catalysed by 1-phosphatidylinositol-3-phosphate 5-kinase: 126739151.
* 1-Phosphatidyl-1D-myo-inositol 3,5-bisphosphate => 1-Phosphatidyl-1D-myo-inositol 5-phosphate. 1-Phosphatidyl-1D-myo-inositol 3,5-bisphosphate + H2O <=> 1-Phosphatidyl-1D-myo-inositol 5-phosphate + Orthophosphate (R10928, EC 3.1.3.95). Catalysed by myotubularin-related protein 1/2: mtm (126734385); myotubularin-related protein 3/4: 126746878; myotubularin-related protein 6/7/8: Mtmr6 (126744402); myotubularin-related protein 14: EDTP (126748629).
* 1-Phosphatidyl-1D-myo-inositol 5-phosphate => 1-Phosphatidyl-D-myo-inositol 4,5-bisphosphate. ATP + 1-Phosphatidyl-1D-myo-inositol 5-phosphate <=> ADP + 1-Phosphatidyl-D-myo-inositol 4,5-bisphosphate (R05803, EC 2.7.1.149). Catalysed by 1-phosphatidylinositol-5-phosphate 4-kinase: PIP4K.
* 1-Phosphatidyl-D-myo-inositol 4,5-bisphosphate => Phosphatidylinositol-3,4,5-trisphosphate. ATP + 1-Phosphatidyl-D-myo-inositol 4,5-bisphosphate <=> ADP + Phosphatidylinositol-3,4,5-trisphosphate (R04545, EC 2.7.1.153). Catalysed by phosphatidylinositol-4,5-bisphosphate 3-kinase catalytic subunit alpha/beta/delta: Pi3K92E (126742494).
* Phosphatidylinositol-3,4,5-trisphosphate => 1-Phosphatidyl-1D-myo-inositol 3,4-bisphosphate. Phosphatidylinositol-3,4,5-trisphosphate + H2O <=> 1-Phosphatidyl-1D-myo-inositol 3,4-bisphosphate + Orthophosphate (R09827, EC 3.1.3.36). Catalysed by inositol polyphosphate 5-phosphatase INPP5B/F: Ocrl; inositol polyphosphate 5-phosphatase INPP5E: 126737754; synaptojanin: 126748858.
* 1-Phosphatidyl-1D-myo-inositol 3,5-bisphosphate => 1-Phosphatidyl-1D-myo-inositol 3-phosphate. 1-Phosphatidyl-1D-myo-inositol 3,5-bisphosphate + H2O <=> 1-Phosphatidyl-1D-myo-inositol 3-phosphate + Orthophosphate (R12124, EC 3.1.3.-). Catalysed by phosphatidylinositol 3,5-bisphosphate 5-phosphatase: FIG4 (126738705).
* 1-Phosphatidyl-1D-myo-inositol 4-phosphate => 1-Phosphatidyl-D-myo-inositol. 1-Phosphatidyl-1D-myo-inositol 4-phosphate + H2O <=> 1-Phosphatidyl-D-myo-inositol + Orthophosphate (R11680, EC 3.1.3.-). Catalysed by phosphatidylinositol 4-phosphatase: 126735969; phosphatidylinositol 4-phosphatase: sp3 (126746173).
* D-myo-Inositol 1,4,5-trisphosphate => 1D-myo-Inositol 1,4-bisphosphate. D-myo-Inositol 1,4,5-trisphosphate + H2O <=> 1D-myo-Inositol 1,4-bisphosphate + Orthophosphate (R03394, EC 3.1.3.56). Catalysed by inositol polyphosphate 5-phosphatase INPP5A: 5PtaseI; inositol polyphosphate 5-phosphatase INPP5J/K: 126744982.
* 1D-myo-Inositol 1,4-bisphosphate => myo-Inositol 4-phosphate. 1D-myo-Inositol 1,4-bisphosphate + H2O <=> myo-Inositol 4-phosphate + Orthophosphate (R03393, EC 3.1.3.57). Catalysed by inositol polyphosphate 1-phosphatase: Ipp.
* myo-Inositol 4-phosphate => myo-Inositol. myo-Inositol 4-phosphate + H2O <=> myo-Inositol + Orthophosphate (R01186, EC 3.1.3.25). Catalysed by myo-inositol-1(or 4)-monophosphatase: 126739480, 126745410, 126745411, 126745412, 126745413.
* D-myo-Inositol 1,4,5-trisphosphate => 1D-myo-Inositol 1,4,5,6-tetrakisphosphate. ATP + D-myo-Inositol 1,4,5-trisphosphate <=> ADP + 1D-myo-Inositol 1,4,5,6-tetrakisphosphate (R05800, EC 2.7.1.151). Catalysed by inositol-polyphosphate multikinase: Ipk2.
* 1D-myo-Inositol 1,4,5,6-tetrakisphosphate => 1D-myo-Inositol 1,3,4,5,6-pentakisphosphate. ATP + 1D-myo-Inositol 1,4,5,6-tetrakisphosphate <=> ADP + 1D-myo-Inositol 1,3,4,5,6-pentakisphosphate (R05801, EC 2.7.1.151). Catalysed by inositol-polyphosphate multikinase: Ipk2.
* 1D-myo-Inositol 1,3,4,5-tetrakisphosphate => D-myo-Inositol 1,4,5-trisphosphate. 1D-myo-Inositol 1,3,4,5-tetrakisphosphate + H2O <=> D-myo-Inositol 1,4,5-trisphosphate + Orthophosphate (R03434, EC 3.1.3.62). Catalysed by multiple inositol-polyphosphate phosphatase / 2,3-bisphosphoglycerate 3-phosphatase: Mipp2 (126737108), Mipp1 (126737465).
* 1D-myo-Inositol 1,3,4-trisphosphate => 1D-myo-Inositol 1,3,4,5-tetrakisphosphate. ATP + 1D-myo-Inositol 1,3,4-trisphosphate <=> ADP + 1D-myo-Inositol 1,3,4,5-tetrakisphosphate (R03428, EC 2.7.1.159). Catalysed by inositol-1,3,4-trisphosphate 5/6-kinase / inositol-tetrakisphosphate 1-kinase: 126737456.
* Phytic acid => 1-Diphosinositol pentakisphosphate. ATP + Phytic acid <=> ADP + 1-Diphosinositol pentakisphosphate (R05799, EC 2.7.4.24). Catalysed by inositol-hexakisphosphate/diphosphoinositol-pentakisphosphate 1-kinase: l(1)G0196 (126734802).
* 1-Diphosinositol pentakisphosphate => 1D-myo-Inositol 1,5-bis(diphosphate) 2,3,4,6-tetrakisphosphate. ATP + 1-Diphosinositol pentakisphosphate <=> ADP + 1D-myo-Inositol 1,5-bis(diphosphate) 2,3,4,6-tetrakisphosphate (R10548, EC 2.7.4.21). Catalysed by inositol-hexakisphosphate 5-kinase: Ip6k (126741999).
* Phytic acid => 5-PP-InsP5. ATP + Phytic acid <=> ADP + 5-PP-InsP5 (R09087, EC 2.7.4.21). Catalysed by inositol-hexakisphosphate 5-kinase: Ip6k.
* 5-PP-InsP5 => 1D-myo-Inositol 1,5-bis(diphosphate) 2,3,4,6-tetrakisphosphate. ATP + 5-PP-InsP5 <=> ADP + 1D-myo-Inositol 1,5-bis(diphosphate) 2,3,4,6-tetrakisphosphate (R08964, EC 2.7.4.24). Catalysed by inositol-hexakisphosphate/diphosphoinositol-pentakisphosphate 1-kinase: l(1)G0196.
* 1D-myo-Inositol 3,4,5,6-tetrakisphosphate <=> 1D-myo-Inositol 1,3,4,5,6-pentakisphosphate. ATP + 1D-myo-Inositol 3,4,5,6-tetrakisphosphate <=> ADP + 1D-myo-Inositol 1,3,4,5,6-pentakisphosphate (R03479, EC 2.7.1.134). Catalysed by inositol-1,3,4-trisphosphate 5/6-kinase / inositol-tetrakisphosphate 1-kinase: 126737456.
* D-Glucose 6-phosphate <=> 1D-myo-Inositol 3-phosphate (R07324, EC 5.5.1.4). Catalysed by myo-inositol-1-phosphate synthase: 126737145.

Modules complete in this genome
* Inositol phosphate metabolism, PI=> PIP2 => Ins(1,4,5)P3 => Ins(1,3,4,5)P4 (M00130)
* Inositol phosphate metabolism, Ins(1,3,4)P3 => phytate (M00132)
